Pathway: Nucleotide excision repair - Methanocella conradii
KEGG pathway mez03420
Organism: Methanocella conradii (Prokaryotes > Archaea > Methanobacteriota > Methanocella)
Genes are placed on KEGG's reference pathway by orthology. The organism may not use every step.
Class: Genetic Information Processing > Replication and repair

[Genes]
- Mtc_2186: Rad3-related DNA helicase [K10844; EC 5.6.2.3]
- Mtc_0570: Single-stranded DNA-binding replication protein A (RPA) [K07466]
- pcn (Mtc_1270): monomeric archaeal DNA polymerase sliding clamp [K04802]
- lig1 (Mtc_2230): DNA ligase I, ATP-dependent (dnl1) [K10747; EC 6.5.1.1, 6.5.1.6, 6.5.1.7]
